L-tryptophan biosynthesis in Streptomyces chartreusis

Class: Amino-acid biosynthesis. Proteins placed by automatic annotation (unreviewed entries).

Sub-pathway: L-tryptophan from chorismate
Step 1 of 5: anthranilate synthase (EC 4.1.3.27). Genes: trpE (HUT05_35680, A0A7H8TFG8)
  chorismate + L-glutamine = anthranilate + pyruvate + L-glutamate + H(+) [RHEA:21732]
Step 2 of 5: anthranilate phosphoribosyltransferase (EC 2.4.2.18). Genes: trpD (HUT05_35120, A0A7H8TFE3)
  N-(5-phospho-beta-D-ribosyl)anthranilate + diphosphate = 5-phospho-alpha-D-ribose 1-diphosphate + anthranilate [RHEA:11768]
Step 3 of 5: phosphoribosylanthranilate isomerase (EC 5.3.1.24); 1-(5-phosphoribosyl)-5-[(5-phosphoribosylamino)methylideneamino]imidazole-4-carboxamide isomerase (EC 5.3.1.16). Genes: priA (HUT05_35645, A0A7H8TFG0)
  N-(5-phospho-beta-D-ribosyl)anthranilate = 1-(2-carboxyphenylamino)-1-deoxy-D-ribulose 5-phosphate [RHEA:21540]
  1-(5-phospho-beta-D-ribosyl)-5-[(5-phospho-beta-D-ribosylamino)methylideneamino]imidazole-4-carboxamide = 5-[(5-phospho-1-deoxy-D-ribulos-1-ylimino)methylamino]-1-(5-phospho-beta-D-ribosyl)imidazole-4-carboxamide [RHEA:15469]
Step 4 of 5: indole-3-glycerol-phosphate synthase (EC 4.1.1.48). Genes: trpC (HUT05_35700, A0A7H8TFS6)
  1-(2-carboxyphenylamino)-1-deoxy-D-ribulose 5-phosphate + H(+) = (1S,2R)-1-C-(indol-3-yl)glycerol 3-phosphate + CO2 + H2O [RHEA:23476]
Step 5 of 5: tryptophan synthase (EC 4.2.1.20). Genes: trpA (HUT05_25005, A0A7H8TA10), trpB (HUT05_35710, A0A7H8TFG3), trpA (HUT05_35715, A0A7H8TJM2)
  (1S,2R)-1-C-(indol-3-yl)glycerol 3-phosphate + L-serine = D-glyceraldehyde 3-phosphate + L-tryptophan + H2O [RHEA:10532]
